Organism: Pseudomonas meliae. Proteins placed by automatic annotation (unreviewed entries).

Member: glucosamine-1-phosphate N-acetyltransferase (EC 2.3.1.157); UDP-N-acetylglucosamine diphosphorylase (EC 2.7.7.23). Genes: glmU (ALO64_04195, A0A0P9W5H2)
  alpha-D-glucosamine 1-phosphate + acetyl-CoA = N-acetyl-alpha-D-glucosamine 1-phosphate + CoA + H(+) [RHEA:13725]
  N-acetyl-alpha-D-glucosamine 1-phosphate + UTP + H(+) = UDP-N-acetyl-alpha-D-glucosamine + diphosphate [RHEA:13509]
Member: UDP-3-O-(3-hydroxymyristoyl)glucosamine N-acyltransferase (EC 2.3.1.191). Genes: lpxD (ALO64_01038, A0A0P9UJ89)
  a UDP-3-O-[(3R)-3-hydroxyacyl]-alpha-D-glucosamine + a (3R)-hydroxyacyl-[ACP] = a UDP-2-N,3-O-bis[(3R)-3-hydroxyacyl]-alpha-D-glucosamine + holo-[ACP] + H(+) [RHEA:53836]
Member: lipid-A-disaccharide synthase (EC 2.4.1.182). Genes: lpxB (ALO64_01035, A0A0P9VRT5)
  a lipid X + a UDP-2-N,3-O-bis[(3R)-3-hydroxyacyl]-alpha-D-glucosamine = a lipid A disaccharide + UDP + H(+) [RHEA:67828]

Pathway: LPS lipid A biosynthesis (bacterial outer membrane biogenesis) in Pseudomonas meliae.
